# Cell division > meiotic recombination > meiotic double strand break processing > regulatory protein (PHS1) of RAD50 nuclear import

Organism: Lotus japonicus
Source: MapMan bin assignment (MapMan store resource 543)

Genes assigned to this bin (1):
- lotjagi4g1v0157100

Identifier: 13.3.3.2
Parent bin: Cell division > meiotic recombination > meiotic double strand break processing
